Organism: Daedalea quercina L-15889. Proteins placed by automatic annotation (unreviewed entries).

Member: succinate-semialdehyde dehydrogenase (NAD(+)) (EC 1.2.1.24); succinate-semialdehyde dehydrogenase [NAD(P)(+)] (EC 1.2.1.16); succinate-semialdehyde dehydrogenase (NADP(+)) (EC 1.2.1.79). Genes: DAEQUDRAFT_724063 (A0A165S528)
  succinate semialdehyde + NAD(+) + H2O = succinate + NADH + 2 H(+) [RHEA:13217]
  succinate semialdehyde + NADP(+) + H2O = succinate + NADPH + 2 H(+) [RHEA:13213]

Pathway: 4-aminobutanoate degradation (amino-acid degradation) in Daedalea quercina L-15889.
